Organism: Chenopodium quinoa
Source: MapMan bin assignment (MapMan store resource 546)

Genes assigned to this bin (1):
- aur62028648-ra

MapMan bin: Cellular respiration > oxidative phosphorylation > NADH dehydrogenase complex > non-core modules > component C1-Ferredoxin
Identifier: 2.4.1.4.11
Parent bin: Cellular respiration > oxidative phosphorylation > NADH dehydrogenase complex > non-core modules
